Galactose degradation in Malus domestica

Organism: Malus domestica. PlantSEED functional roles with their genes and reactions; genes were assigned by protein similarity to curated Arabidopsis enzymes.

UDP-glucose dehydrogenase (EC 1.1.1.22)
  genes: MDP0000154414, MDP0000273759, MDP0000722229, MDP0000193220, MDP0000872533, MDP0000261782, MDP0000185802, MDP0000796490, MDP0000146452, MDP0000132475
  H2O + 2 NAD + UDP-glucose <=> 2 NADH + 3 H+ + UDPglucuronate
UDP-glucose 4-epimerase (EC 5.1.3.2)
  genes: MDP0000127501, MDP0000021376, MDP0000842286, MDP0000869624, MDP0000120441
  UDP-glucose <=> UDP-galactose
Hexokinase (EC 2.7.1.1)
  genes: MDP0000285144, MDP0000242267, MDP0000250244, MDP0000175245, MDP0000309677, MDP0000823956, MDP0000849870, MDP0000181206
  ATP + beta-D-Glucose <=> ADP + H+ + beta-D-Glucose 6-phosphate
  ATP + MANNOSE <=> ADP + H+ + D-mannose-6-phosphate
  ATP + alpha-D-Galactose <=> ADP + H+ + D-Galactose 1-phosphate
  ATP + alpha-D-Glucose <=> ADP + H+ + alpha-D-Glucose 6-phosphate
  ATP + beta-D-Fructose <=> ADP + H+ + beta-D-Fructose 6-phosphate
Aldose 1-epimerase (EC 5.1.3.3)
  genes: MDP0000737131, MDP0000580570, MDP0000755275, MDP0000371724
  beta D-Galactose <=> alpha-D-Galactose
Galactokinase (EC 2.7.1.6)
  genes: MDP0000305932, MDP0000249107
  ATP + alpha-D-Galactose <=> ADP + H+ + D-Galactose 1-phosphate
UTP--glucose-1-phosphate uridylyltransferase (EC 2.7.7.9)
  genes: MDP0000323036, MDP0000739295, MDP0000187925
  UTP + H+ + Glucose-1-phosphate <=> PPi + UDP-glucose
Sucrose synthase (EC 2.4.1.13)
  genes: MDP0000250070, MDP0000215889, MDP0000415558, MDP0000160578, MDP0000252802, MDP0000872262, MDP0000132527, MDP0000212593, MDP0000293214, MDP0000581406, MDP0000161129, MDP0000287311, MDP0000138004, MDP0000293649, MDP0000204871, MDP0000204870, MDP0000188551, MDP0000126946
  UDP-glucose + beta-D-Fructose <=> UDP + H+ + Sucrose

Class: Carbohydrates

MetaCyc pathways covered: D-galactose detoxification; D-galactose degradation I (Leloir pathway)